GDP-alpha-D-mannose biosynthesis in Mucilaginibacter gracilis

Class: Nucleotide-sugar biosynthesis. Proteins placed by automatic annotation (unreviewed entries).

Other members. Genes: BDD43_4939 (A0A495J8B6)
